Path2Models BMID000000141837: Galactose metabolism
Organism: Caldicellulosiruptor kronotskyensis (strain DSM 18902 / VKM B-2412 / 2002)
27 reactions and 27 genes.
The model assigns no subsystems; reactions are grouped by the KEGG pathway of their KEGG reaction, so a group may be only a fragment of its pathway. Arrows are two-way because the pipeline did not curate directions.

1. ATP:alpha-D-glucose 6-phosphotransferase (MNXR14890_i), EC 2.7.1.1, 2.7.1.2
   H(+) + alpha-D-glucose 6-phosphate(2-) + ADP <=> ATP + alpha-D-glucose  (intracellular)
   Genes: Calkro_2082

2. alpha-D-Glucose 6-phosphate phosphohydrolase (MNXR14892_i), EC 3.1.3.9
   H2O + alpha-D-glucose 6-phosphate(2-) <=> phosphate + alpha-D-glucose  (intracellular)
   Genes: Calkro_2082

3. UTP:alpha-D-glucose-1-phosphate uridylyltransferase (MNXR37123_i), EC 2.7.7.9
   H(+) + diphosphate(3-) + UDP-D-glucose(2-) <=> H(+) + UTP (3-) + alpha-D-glucose 1-phosphate(2-)  (intracellular)
   Genes: Calkro_1545 or MetaCyc_GI5C_1586_MONOMER

4. UDP-glucose:alpha-D-galactose-1-phosphate uridylyltransferase (MNXR56013_i), EC 2.7.7.12
   alpha-D-galactose 1-phosphate(2-) + UDP-D-glucose(2-) <=> alpha-D-glucose 1-phosphate(2-) + UDP-alpha-D-galactose  (intracellular)
   Genes: Calkro_1735 or MetaCyc_GI5C_1778_MONOMER

5. alpha-D-Glucose 1-phosphate 1,6-phosphomutase (MNXR34277_i), EC 5.4.2.10, 5.4.2.2, 5.4.2.5, 5.4.2.6, 5.4.2.8
   alpha-D-glucose 6-phosphate(2-) <=> alpha-D-glucose 1-phosphate(2-)  (intracellular)
   Genes: MetaCyc_GI5C_103_MONOMER or MetaCyc_GI5C_633_MONOMER or MetaCyc_GI5C_983_MONOMER

6. UDP-glucose 4-epimerase (MNXR55998_i), EC 5.1.3.2
   UDP-D-glucose(2-) <=> UDP-alpha-D-galactose  (intracellular)
   Genes: Calkro_1548 or Calkro_1733 or MetaCyc_GI5C_1776_MONOMER

7. UTP:alpha-D-galactose-1-phosphate uridylyltransferase (MNXR55540_i), EC 2.7.7.10
   H(+) + diphosphate(3-) + UDP-alpha-D-galactose <=> H(+) + UTP (3-) + alpha-D-galactose 1-phosphate(2-)  (intracellular)
   Genes: Calkro_1735

8. ATP:D-galactose 1-phosphotransferase (MNXR32659_i), EC 2.7.1.6
   H(+) + alpha-D-galactose 1-phosphate(2-) + ADP <=> ATP + D-galactopyranose  (intracellular)
   Genes: Calkro_1734

9. R03634 (MNXR35877_i), EC 3.2.1.22
   raffinose + D-galactopyranose <=> stachyose + H2O  (intracellular)
   Genes: Calkro_0579 or Calkro_0708 or Calkro_1590 or Calkro_2165

10. R05549 (MNXR59878_i), EC 3.2.1.22
   melibiose + D-galactopyranose <=> manninotriose + H2O  (intracellular)
   Genes: Calkro_0579 or Calkro_0708 or Calkro_1590 or Calkro_2165

11. Raffinose galactohydrolase (MNXR32322_i), EC 3.2.1.22
   H2O + raffinose <=> sucrose + D-galactopyranose  (intracellular)
   Genes: Calkro_0579 or Calkro_0708 or Calkro_1590 or Calkro_2165

12. Galactosylglycerol galactohydrolase (MNXR31560_i), EC 3.2.1.22
   H2O + 3-beta-D-galactosyl-sn-glycerol <=> alditol + D-galactopyranose  (intracellular)
   Genes: Calkro_0579 or Calkro_0708 or Calkro_1590 or Calkro_2165

13. Epimelibiose galactohydrolase (MNXR31168_i), EC 3.2.1.22
   H2O + Epimelibiose <=> D-mannopyranose + D-galactopyranose  (intracellular)
   Genes: Calkro_0579 or Calkro_0708 or Calkro_1590 or Calkro_2165

14. Melibiitol galactohydrolase (MNXR55703_i), EC 3.2.1.22
   H2O + 1-O-β-D-glucopyranosyl-D-mannitol <=> D-glucitol + D-galactopyranose  (intracellular)
   Genes: Calkro_0579 or Calkro_0708 or Calkro_1590 or Calkro_2165

15. 3-O-alpha-D-Galactosyl-1D-myo-inositol galactohydrolase (MNXR31508_i), EC 3.2.1.22
   H2O + alpha-D-galactosyl-(1->3)-1D-myo-inositol <=> myo-inositol + D-galactopyranose  (intracellular)
   Genes: Calkro_0579 or Calkro_0708 or Calkro_1590 or Calkro_2165

16. Galactan galactohydrolase (MNXR59222_i), EC 3.2.1.23
   H2O + galactan <=> galactan + D-galactopyranose  (intracellular)
   Genes: Calkro_0788

17. melibiose galactohydrolase (MNXR31035_i), EC 3.2.1.20, 3.2.1.22
   melibiose + H2O <=> D-glucopyranose + D-galactopyranose  (intracellular)
   Genes: Calkro_0579 or Calkro_0708 or Calkro_1590 or Calkro_2165

18. sucrose glucohydrolase (MNXR55928_i), EC 3.2.1.10, 3.2.1.20, 3.2.1.26, 3.2.1.48
   sucrose + H2O <=> beta-D-fructofuranose + D-glucopyranose  (intracellular)
   Genes: Calkro_2408

19. UTP:D-Tagatose 6-phosphate 1-phosphotransferase (MNXR59464_i), EC 2.7.1.11
   2 H(+) + D-tagatose 1,6-bisphosphate + UDP <=> UTP (3-) + D-tagatofuranose 6-phosphate(2-)  (intracellular)
   Genes: Calkro_0890 or Calkro_1436

20. ATP:D-tagatose-6-phosphate 1-phosphotransferase (MNXR4173_i), EC 2.7.1.11, 2.7.1.144, 2.7.1.145, 2.7.1.56
   H(+) + D-tagatose 1,6-bisphosphate + ADP <=> ATP + D-tagatofuranose 6-phosphate(2-)  (intracellular)
   Genes: Calkro_0890 or Calkro_1436 or MetaCyc_GI5C_2480_MONOMER

21. CTP:D-Tagatose 6-phosphate 1-phosphotransferase (MNXR59463_i), EC 2.7.1.11
   2 H(+) + D-tagatose 1,6-bisphosphate + CDP <=> CTP(3-) + D-tagatofuranose 6-phosphate(2-)  (intracellular)
   Genes: Calkro_0890 or Calkro_1436

22. ITP:D-Tagatose 6-phosphate 1-phosphotransferase (MNXR59465_i), EC 2.7.1.11
   2 H(+) + D-tagatose 1,6-bisphosphate + IDP <=> ITP(3-) + D-tagatofuranose 6-phosphate(2-)  (intracellular)
   Genes: Calkro_0890 or Calkro_1436

23. D-Galactose 6-phosphate ketol-isomerase (MNXR55526_i), EC 5.3.1.26
   D-tagatofuranose 6-phosphate(2-) <=> D-galactose 6-phosphate  (intracellular)
   Genes: MetaCyc_GI5C_2044_MONOMER

24. Lactose 6-phosphate 6-phosphogalactohydrolase (MNXR59466_i), EC 3.2.1.85
   H2O + lactose 6-phosphate <=> beta-D-glucose + D-galactose 6-phosphate  (intracellular)
   Genes: MetaCyc_GI5C_2228_MONOMER

25. UDP-D-galactopyranose furanomutase (MNXR55999_i), EC 5.4.99.9
   UDP-alpha-D-galactose <=> UDP-alpha-D-galactofuranose  (intracellular)
   Genes: MetaCyc_GI5C_51_MONOMER

26. D-tagatose 1,6-bisphosphate D-glyceraldehyde-3-phosphate-lyase (glycerone-phosphate-forming) (MNXR5031_i), EC 4.1.2.40
   D-tagatose 1,6-bisphosphate <=> D-glyceraldehyde 3-phosphate + glycerone phosphate  (intracellular)
   Genes: Calkro_0564 or MetaCyc_GI5C_144_MONOMER

27. N-acetyl-D-galactosamine 6-phosphate amidohydrolase (MNXR59797_i), EC 3.5.1.25
   H2O + N-acetyl-D-galactosamine 6-phosphate <=> acetate + D-galactosamine 6-phosphate  (intracellular)
   Genes: MetaCyc_GI5C_107_MONOMER